Organism: Sistotremastrum suecicum HHB10207 ss-3. Proteins placed by automatic annotation (unreviewed entries).

Member: tRNA carboxymethyluridine synthase (EC 2.3.1.311). Genes: SISSUDRAFT_1072037 (A0A165ZX90)
  uridine(34) in tRNA + acetyl-CoA + S-adenosyl-L-methionine + H2O = 5-(carboxymethyl)uridine(34) in tRNA + 5'-deoxyadenosine + L-methionine + CoA + 2 H(+) [RHEA:61020]
Other members. Genes: SISSUDRAFT_988638 (A0A166BWH1), NCS6 (SISSUDRAFT_1001161, A0A166FY88), UBA4 (SISSUDRAFT_1041885, A0A166H1R0), NCS2 (SISSUDRAFT_999708, A0A166H298), SISSUDRAFT_1058338 (A0A166HC67), SISSUDRAFT_1069162 (A0A166HRK3), URM1 (SISSUDRAFT_1068945, A0A166I4Q1), SISSUDRAFT_9178 (A0A166J489), SISSUDRAFT_971978 (A0A166JC80)

Pathway: 5-methoxycarbonylmethyl-2-thiouridine-tRNA biosynthesis (trna modification) in Sistotremastrum suecicum HHB10207 ss-3.
